Organism: Ilyobacter polytropus DSM 2926. Proteins placed by automatic annotation (unreviewed entries).

Sub-pathway: L-homoserine from L-aspartate
Step 1 of 3: aspartate kinase (EC 2.7.2.4). Genes: Ilyop_0667 (E3H6T5), Ilyop_0942 (E3H8F8), Ilyop_2670 (E3HCN1), Ilyop_2426 (E3HDJ9)
  L-aspartate + ATP = 4-phospho-L-aspartate + ADP [RHEA:23776]
Step 2 of 3: aspartate-semialdehyde dehydrogenase (EC 1.2.1.11). Genes: asd (Ilyop_0665, E3H6T3), asd (Ilyop_2668, E3HCM9)
  L-aspartate 4-semialdehyde + phosphate + NADP(+) = 4-phospho-L-aspartate + NADPH + H(+) [RHEA:24284]
Step 3 of 3: homoserine dehydrogenase (EC 1.1.1.3). Genes: Ilyop_0666 (E3H6T4)
  L-homoserine + NADP(+) = L-aspartate 4-semialdehyde + NADPH + H(+) [RHEA:15761]

Sub-pathway: L-methionine from L-homocysteine (MetH route)
Step 1 of 1: methionine synthase (EC 2.1.1.13). Genes: Ilyop_2427 (E3HDK0)
  (6S)-5-methyl-5,6,7,8-tetrahydrofolate + L-homocysteine = (6S)-5,6,7,8-tetrahydrofolate + L-methionine [RHEA:11172]

Not placed at a step:
Other members. Genes: Ilyop_1004 (E3H986)

Pathway: L-methionine biosynthesis via de novo pathway (amino-acid biosynthesis) in Ilyobacter polytropus DSM 2926.
